Alpha-ribazole biosynthesis in Chitinophaga lutea

Class: Nucleoside biosynthesis. Proteins placed by automatic annotation (unreviewed entries).

Sub-pathway: alpha-ribazole from 5,6-dimethylbenzimidazole
Step 1 of 2: nicotinate-nucleotide--dimethylbenzimidazole phosphoribosyltransferase (EC 2.4.2.21). Genes: cobT (EGT74_19450, A0A3N4QDY9)
  5,6-dimethylbenzimidazole + nicotinate beta-D-ribonucleotide = alpha-ribazole 5'-phosphate + nicotinate + H(+) [RHEA:11196]
